Pathway: Sphingolipid metabolism - Bifidobacterium coryneforme
KEGG pathway bcor00600
Organism: Bifidobacterium coryneforme (Prokaryotes > Bacteria > Actinomycetota > Bifidobacterium)
Projected from a reference pathway through KEGG orthologs, so not all of it need apply to this organism.
Class: Metabolism > Lipid metabolism

Reactions
- Digalactosylceramide => Galactosylceramide. Digalactosylceramide + H2O <=> Galactosylceramide + D-Galactose (R04019, EC 3.2.1.22). Catalysed by alpha-galactosidase: BCOR_0125, BCOR_0138.
- Glucosylceramide => N-Acylsphingosine. Glucosylceramide + H2O <=> D-Glucose + N-Acylsphingosine (R01498, EC 3.2.1.45). Catalysed by glucosylceramidase: BCOR_0394, BCOR_1210, BCOR_1211.
- alpha-D-Galactosyl-(1->4)-beta-D-galactosyl-(1->4)-beta-D-glucosyl-(1<->1)-ceramide => Lactosylceramide. alpha-D-Galactosyl-(1->4)-beta-D-galactosyl-(1->4)-beta-D-glucosyl-(1<->1)-ceramide + H2O <=> D-Galactose + Lactosylceramide (R03618, EC 3.2.1.22). Catalysed by alpha-galactosidase: BCOR_0125, BCOR_0138.
- D-Glucosylsphingosine => Sphingosine. D-Glucosylsphingosine + H2O <=> D-Glucose + Sphingosine (R13178, EC 3.2.1.45). Catalysed by glucosylceramidase: BCOR_0394, BCOR_1210, BCOR_1211.
